A KEGG organism pathway
Organism: Spironucleus salmonicida (Eukaryotes > Protists > Metamonada > Diplomonads)
Projected from a reference pathway through KEGG orthologs, so not all of it need apply to this organism.
Only part of this genome's gene assignments is listed here.

Genes
- SS50377_26361 (94300384): syntaxin 1B/2/3 [K08486]
- SS50377_23031 (94297054): syntaxin 16 [K08489]
- SS50377_23032 (94297055): syntaxin 16 [K08489]
- SS50377_23368 (94297391): vesicle-associated membrane protein 8 [K08512]
- SS50377_26987 (94301010): vesicle-associated membrane protein 7 [K08515]
- SS50377_21982 (94296005): synaptobrevin homolog YKT6 [K08516]
- SS50377_24421 (94298444): vesicle transport protein SEC22 [K08517]

Name of this pathway: SNARE interactions in vesicular transport - Spironucleus salmonicida
KEGG pathway ssao04130
Class: Genetic Information Processing > Folding, sorting and degradation
